One subsystem of 2016507.3 (emmamglass/ProbioticsAndWomensHealth), a genome-scale metabolic model of Enemella dayhoffiae: 13 reactions and 9 genes.
The model file names no subsystems; reactions are grouped by the subsystem or pathway that their identifiers have in BiGG, VMH, KEGG or MetaCyc, so a group may be only a fragment of its pathway.
The model names genes by KEGG entries, such as llu:AKJ09_01258. These are probably homologs, not this organism's own genes.

1. 4-carboxymethylenebut-2-en-4-olide lactonohydrolase, EC 3.1.1.45
   trans-4-Carboxymethylenebut-2-en-4-olide + H2O <-> Maleylacetate + H+  (cytosol)
   Genes: llu:AKJ09_01258 or arh:AHiyo8_61620 or agv:OJF2_09850 or kphy:AOZ06_37335

2. 4-Carboxymethylenebut-2-en-4-olide lactonohydrolase, EC 3.1.1.45
   4-Carboxymethylenebut-2-en-4-olide + H2O <-> H+ + Maleylacetate  (cytosol)
   Genes: llu:AKJ09_01258 or arh:AHiyo8_61620 or agv:OJF2_09850 or kphy:AOZ06_37335

3. 4-carboxymethylenebut-2-en-4-olide lactonohydrolase, EC 3.1.1.45
   2,5-Dichloro-carboxymethylenebut-2-en-4-olide + H2O -> 2,5-Dichloro-4-oxohex-2-enedioate + H+  (cytosol)
   Genes: llu:AKJ09_01258 or arh:AHiyo8_61620 or agv:OJF2_09850 or kphy:AOZ06_37335

4. 2,3,5-trichlorodienelactone lactonohydrolase, EC 3.1.1.45
   2,3,5-Trichlorodienelactone + H2O -> 2,3,5-Trichloromaleylacetate + H+  (cytosol)
   Genes: llu:AKJ09_01258 or arh:AHiyo8_61620 or agv:OJF2_09850 or kphy:AOZ06_37335

5. Protoanemonin lactonohydrolase, EC 3.1.1.45
   Protoanemonin + H2O <-> cis-Acetylacrylate + H+  (cytosol)
   Genes: llu:AKJ09_01258 or arh:AHiyo8_61620 or agv:OJF2_09850 or kphy:AOZ06_37335

6. Chloroacetic acid halidohydrolase, EC 3.8.1.2, 3.8.1.3
   H2O + Chloroacetic acid <-> Cl- + Glycolate + H+  (cytosol)
   Genes: nml:Namu_5068

7. LINB2-RXN, EC 3.8.1.5
   2,4,5-Trichloro-2,5-cyclohexadiene-1-ol + H2O <-> 2,5-Dichloro-2,5-cyclohexadiene-1,4-diol + H+ + Cl-  (cytosol)
   Genes: mll:B1R94_09055

8. 1,3,4,6-Tetrachloro-1,4-cyclohexadiene chlorohydrolase, EC 3.8.1.5
   1,3,4,6-Tetrachloro-1,4-cyclohexadiene + H2O <-> H+ + Cl- + 2,4,5-Trichloro-2,5-cyclohexadiene-1-ol  (cytosol)
   Genes: mll:B1R94_09055

9. beta-hexachlorocyclohexane halidohydrolase, EC 3.8.1.5
   beta-BHC + H2O <-> beta-2,3,4,5,6-Pentachlorocyclohexanol + H+ + Cl-  (cytosol)
   Genes: mll:B1R94_09055

10. beta-2,3,4,5,6-Pentachlorocyclohexanol halidohydrolase, EC 3.8.1.5
   H2O + beta-2,3,4,5,6-Pentachlorocyclohexanol <-> beta-2,3,5,6-Tetrachloro-1,4-cyclohexanediol + H+ + Cl-  (cytosol)
   Genes: mll:B1R94_09055

11. 4-Chlorophenol,Nadph:Oxygen Oxidoreductase (6-Hydroxylating), EC 1.14.13.-, 1.14.13.20, 1.14.13.7
   p-Chlorophenol + NADPH + O2 + H+ -> H2O + NADP + 4-Chlorocatechol  (cytosol)
   Genes: thk:CCZ27_15525

12. rxn03706, EC 1.13.11.2
   4-Chlorocatechol + O2 -> 5-Chloro-2-hydroxymuconic semialdehyde + H+  (cytosol)
   Genes: jte:ASJ30_00040 or jli:EXU32_15425

13. 2,4-dichlorophenol,NADPH:oxygen oxidoreductase(6-hydroxylating), EC 1.14.13.20
   2,4-Dichlorophenol + NADPH + O2 + H+ -> 3,5-Dichlorocatechol + H2O + NADP  (cytosol)
   Genes: thk:CCZ27_15525

Genes: llu:AKJ09_01258, arh:AHiyo8_61620, agv:OJF2_09850, kphy:AOZ06_37335, nml:Namu_5068, jte:ASJ30_00040, jli:EXU32_15425, mll:B1R94_09055, thk:CCZ27_15525

Subsystem: Chlorocyclohexane and chlorobenzene degradation